EMBL GEMs Desnuesiella massiliensis mt10: NAD Metabolism
Organism: Desnuesiella massiliensis mt10
7 reactions and 7 genes.
The model file names no subsystems; reactions are grouped by the subsystem or pathway that their identifiers have in BiGG, VMH, KEGG or MetaCyc, so a group may be only a fragment of its pathway.

- ATP + Deamino-NAD+ + L-Glutamine + H2O -> AMP + L-Glutamate + H+ + NAD+ + Diphosphate in the cytosol. Nicotinate-mononucleotide adenylyltransferase (EC 6.3.5.1), encoded by WP_055667456.1 or WP_082436015.1.
- ATP + Nicotinate D-ribonucleoside -> ADP + H+ + Nicotinate D-ribonucleotide in the cytosol. Nicotinate D-ribonucleotide synthase (ATP) (EC 2.7.1.173), no gene assigned.
- H2O + Nicotinate D-ribonucleotide -> Phosphate + Nicotinate D-ribonucleoside in the cytosol. 5'-nucleotidase (EC 3.1.3.5), encoded by WP_055665856.1.
- H2O + NMN -> Phosphate + N Ribosylnicotinamide C11H15N2O5 in the cytosol. Nicotinamide ribonucleotide phosphohydrolase (EC 3.1.3.5), encoded by WP_055665856.1.
- Phosphate + N Ribosylnicotinamide C11H15N2O5 <-> H+ + Nicotinamide + Alpha-D-Ribose 1-phosphate in the cytosol. Purine nucleoside phosphorylase (EC 2.4.2.1), encoded by WP_055665452.1 or WP_055667417.1 or WP_055667715.1.
- H+ + Nicotinamide + 5-Phospho-alpha-D-ribose 1-diphosphate -> NMN + Diphosphate in the cytosol. NMN synthetase (EC 2.4.2.12), encoded by WP_055669862.1.
- H+ + Nicotinate + Alpha-D-Ribose 1-phosphate -> Phosphate + Nicotinate D-ribonucleoside in the cytosol. Nucleotide phosphatase (EC 2.4.2.1), encoded by WP_055667715.1.